Class I MHC mediated antigen processing & presentation

Organism: Gallus gallus
Source: Reactome R-GGA-983169; GO: antigen processing and presentation of peptide antigen via MHC class I (GO:0002474)

Inferred computationally, by protein orthology, from the curated human pathway; names of forms and residue numbers follow that pathway's proteins.

PMID: 8717519, 18243674, 18641646, 12495737, 17055423, 17145306, 18926908

Parent pathway: Adaptive Immune System
Contains the pathways:
- Antigen processing: Ubiquitination & Proteasome degradation
- Antigen processing-Cross presentation
- Antigen Presentation: Folding, assembly and peptide loading of class I MHC

Members (sub-pathways included) (265): A0A089FKX6, A0A8V0WZL7, A0A8V0X510, A0A8V0XLL9, ADRM1, ANAPC1, ANAPC10, ANAPC2, ANAPC4, ANAPC5, ANAPC7, AREL1, ARIH2, ASB1, ASB10, ASB11, ASB12, ASB5, ASB6, ASB7, ASB8, ASB9, ATG7, B2M, BF1, BLMH, BTBD1, BTBD6, BTRC, CALR, CANX, CBLB, CBLL1, CCNF, CD36, CDC16, CDC23, CDC26, CDC27, CDC34, CDRT1, CUL1, CUL2, CUL3, CUL5, CYBA, CYBB, DCAF1, DET1, DTX3L, ELOB, ERAP1, FBXL21, FBXL3, FBXL4, FBXL7, FBXL8, FBXO11, FBXO15, FBXO2, FBXO21, FBXO22, FBXO30, FBXO31, FBXO40, FBXO41, FBXO44, FBXO7, FBXW11, FBXW2, FBXW5, FCRL4, FZR1, GAN, HACE1, HECTD2, HECTD3, HECW2, HERC1, HERC2, HERC3, HERC4, HSPA5, ITCH, ITGAV, ITGB5, KBTBD13, KBTBD8, KCTD6, KCTD7, KLHL11, KLHL13, KLHL2, KLHL20, KLHL21, KLHL22, KLHL25, KLHL3, KLHL42, KLHL5, LMO7, LNPEP, LNX1, LOC101748032, LOC419074, LONRF1, LRR1, LRRC41, LRSAM1, LTN1, MGRN1, MHCY11, MHCY15, MHCY4, MHCY46, MHCY48, MHCY55, MHCY57, MHCY58, MHCY59, MHCY60, MHCY63, MHCY64, MHCY65, MIB2, MKRN4P, MRC2, MRC3, MYLIP, NCF1C, NCF2, NCF4, NEDD4, NEDD4L, NPEPPS, PDIA3, POLL, PSMA1, PSMA2, PSMA5, PSMA6, PSMA7, PSMB1, PSMB4, PSMC1, PSMC3, PSMC5, PSMC6, PSMD1, PSMD11, PSMD12, PSMD13, PSMD14, PSMD2, PSMD3, PSMD6, PSMD7, PSMD8, RBBP6, RBX1, RCHY1, RCJMB04_15n2, RCJMB04_24j22, RCJMB04_2j13, RCJMB04_30l16, RCJMB04_35f9, RCJMB04_6b22, RLIM, RNF111, RNF114, RNF123, RNF130, RNF138, RNF14, RNF144B, RNF182, RNF19A, RNF213, RNF214, RNF220, RNF25, RNF34, RNF4, RNF41, RNF6, RPS27A, SAR1B, SEC13, SEC23A, SEC24A, SEC24B, SEC24C, SEC24D, SEC31A, SH3RF1, SIAH1, SIAH2, SKP2, SMURF1, SMURF2, SNAP23, SOCS1, SOCS3, SPSB1, SPSB4, STUB1, SWiP-1, TAP1, TAPBP, THOP1, TPP2, TRAIP, TRIM27.1, TRIM32, TRIM36, TRIM37, TRIM50, TRIM58, TRIM63, TRIM71, TRIM9, TRIP12, UBA3, UBA5, UBA52, UBA6, UBA7, UBAC1, UBE2A, UBE2B, UBE2D1, UBE2D2, UBE2D3, UBE2E1, UBE2E3, UBE2F, UBE2G1, UBE2G2, UBE2H, UBE2J1, UBE2J2, UBE2K, UBE2L3, UBE2N, UBE2O, UBE2Q1, UBE2R2, UBE2V2, UBE2Z, UBE3A, UBE3B, UBE3C, UBE3D, UBE4A, UBOX5, UBR1, UBR2, UBR4, UFL1, UNKL, VAMP3, WWP1, ZNRF1, ZNRF2, cpsmb7